Starch and sucrose metabolism in Nevskia ramosa DSM 11499
Subsystem of AGORA2 Nevskia ramosa DSM 11499, a genome-scale metabolic model of Nevskia ramosa DSM 11499, version 2.01. It holds 17 reactions and 12 genes.
Reactions are grouped by the subsystem they have in other AGORA2 strains.

1. Alpha-Amylase, Extracellular (Strch1 -> Strch2), periplasmatic
   8 H2O + starch, structure 1 (1,6-{7[1,4-Glc], 4[1,4-Glc]}) -> 8 D-glucose + starch, structure 2 (1,6-{2[1,4-Glc], [1,4-Glc]})  (periplasm)

2. Oligo-1, 6-Glucosidase (Strch2 ->Strch3), Extracellular, periplasmatic
   H2O + starch, structure 2 (1,6-{2[1,4-Glc], [1,4-Glc]}) -> D-glucose + Maltose  (periplasm)

3. 1,4-beta-D-Glucan glucohydrolase, EC 3.2.1.21
   cellobiose + H2O -> 2 D-glucose  (cytoplasm)
   Genes: g.207204.CDS.2438 or g.207204.CDS.3099

4. beta-glucosidase (methyl-alpha-D-glucoside), EC 3.2.1.21
   H2O + alpha-Methyl-D-glucoside <-> D-glucose + methanol  (cytoplasm)
   Genes: g.207204.CDS.2438 or g.207204.CDS.3099

5. beta-glucosidase, EC 3.2.1.21
   H2O + beta-Methylglucoside <-> D-glucose + methanol  (cytoplasm)
   Genes: g.207204.CDS.2438 or g.207204.CDS.3099

6. beta-fructofuranosidase, EC 3.2.1.26
   H2O + Sucrose 6-phosphate -> D-Fructose + D-Glucose 6-phosphate  (cytoplasm)

7. alpha,alpha-trehalose-phosphate synthase (UDP-forming), EC 2.4.1.15
   D-Glucose 6-phosphate + UDPglucose -> H+ + alpha,alpha-Trehalose 6-phosphate + UDP  (cytoplasm)
   Genes: g.207204.CDS.1087

8. trehalose-phosphatase, EC 3.1.3.12
   H2O + alpha,alpha-Trehalose 6-phosphate -> phosphate + Trehalose  (cytoplasm)
   Genes: g.207204.CDS.1466 or g.207204.CDS.3658

9. maltose trehalose isomerase, EC 5.4.99.16
   Trehalose <-> Maltose  (cytoplasm)
   Genes: g.207204.CDS.1134 or g.207204.CDS.84

10. Amylomaltase (maltotriose), EC 2.4.1.25
   Maltose + maltotriose -> D-glucose + Maltotetraose  (cytoplasm)
   Genes: g.207204.CDS.3758

11. Amylomaltase (maltotetraose), EC 2.4.1.25
   Maltose + Maltotetraose -> D-glucose + maltopentaose  (cytoplasm)
   Genes: g.207204.CDS.3758

12. Amylomaltase (maltopentaose), EC 2.4.1.25
   Maltose + maltopentaose -> D-glucose + Maltohexaose  (cytoplasm)
   Genes: g.207204.CDS.3758

13. Amylomaltase (maltohexaose), EC 2.4.1.25
   Maltose + Maltohexaose -> D-glucose + maltoheptaose  (cytoplasm)
   Genes: g.207204.CDS.3758

14. maltose O-acetyltransferase, EC 2.3.1.79
   Acetyl-CoA + Maltose <-> Acetyl-maltose + CoA  (cytoplasm)
   Genes: g.207204.CDS.3198

15. glycogen synthase (ADPGlc), EC 2.4.1.21
   ADP alpha-D-glucoside(2-) -> ADP + Glycogen + H+  (cytoplasm)
   Genes: g.207204.CDS.3671

16. glycogen phosphorylase
   Glycogen + phosphate -> D-Glucose 1-phosphate  (cytoplasm)
   Genes: g.207204.CDS.3022

17. 3 phospho D glyceroyl phosphate alpha D glucose 1 phosphate 6 phosphotransferase
   3-Phospho-D-glyceroyl phosphate + D-Glucose 1-phosphate <-> 3-Phospho-D-glycerate + Alpha-D-Glucose 1,6-bisphosphate  (cytoplasm)
   Genes: g.207204.CDS.1329